# Predicted complex NGEF-RHOB-RIPOR1
Organism: Homo sapiens
Complex Portal accession: CPX-13891

Components:
1. RHOB (Rho-related GTP-binding protein RhoB, UniProt P62745)
2. RIPOR1 (Rho family-interacting cell polarization regulator 1, UniProt Q6ZS17)
3. NGEF (Ephexin-1, UniProt Q8N5V2)

hu.MAP: huMAP3_08583.1
Evidence: machine learning method evidence used in automatic assertion (ECO:0008004)